KBase model GCF_000963865.1: Lipopolysaccharide Biosynthesis / Recycling
Organism: Flagellimonas lutaonensis
10 reactions.
The model file names no subsystems; reactions are grouped by the subsystem or pathway that their identifiers have in BiGG, VMH, KEGG or MetaCyc, so a group may be only a fragment of its pathway.

- ATP + heptosyl-heptosyl-kdo2-lipidA -> ADP + 4 H+ + phospho-heptosyl-heptosyl-kdo2-lipidA in the cytosol. LPS heptose kinase I (LPS core synthesis), no gene assigned.
- ADP-L-glycero-D-manno-heptose + phospho-heptosyl-heptosyl-kdo2-lipidA -> ADP + heptosyl-phospho-heptosyl-heptosyl-kdo2-lipidA in the cytosol. heptosyltransferase III (LPS core synthesis), no gene assigned.
- ATP + heptosyl-phospho-heptosyl-heptosyl-kdo2-lipidA -> ADP + H+ + phospho-heptosyl-phospho-heptosyl-heptosyl-kdo2-lipidA in the cytosol. LPS heptose kinase II (LPS core synthesis), no gene assigned.
- CMP-KDO + phospho-heptosyl-phospho-heptosyl-heptosyl-kdo2-lipidA -> CMP + H+ + kdo-phospho-heptosyl-phospho-heptosyl-heptosyl-kdo2-lipidA in the cytosol. 3-deoxy-D-manno-octulosonic acid transferase III (LPS core biosynthesis), no gene assigned.
- 4 H+ + dTDP-rhamnose + kdo-phospho-heptosyl-phospho-heptosyl-heptosyl-kdo2-lipidA -> dTDP + inner core oligosaccharide lipid A in the cytosol. rhamnosyltransferase I (LPS core biosynthesis), no gene assigned.
- UDP-glucose + inner core oligosaccharide lipid A -> UDP + 4 H+ + glucosyl-inner core oligosaccharide lipid A in the cytosol. glucosyltransferase I (LPS core synthesis), no gene assigned.
- UDP-glucose + glucosyl-inner core oligosaccharide lipid A -> UDP + galactosyl-glucosyl-inner core oligosaccharide lipid A in the cytosol. galactosyltransferase I (LPS core synthesis), no gene assigned.
- UDP-glucose + galactosyl-glucosyl-inner core oligosaccharide lipid A -> UDP + glucosyl-galactosyl-glucosyl-inner core oligosaccharide lipid A in the cytosol. glucosyltransferase II (LPS core synthesis), no gene assigned.
- UDP-glucose + glucosyl-galactosyl-glucosyl-inner core oligosaccharide lipid A -> UDP + glucosyl-glucosyl-galactosyl-glucosyl-inner core oligosaccharide lipid A in the cytosol. glucosyltransferase III (LPS core synthesis), no gene assigned.
- ADP-L-glycero-D-manno-heptose + glucosyl-glucosyl-galactosyl-glucosyl-inner core oligosaccharide lipid A -> ADP + core oligosaccharide lipid A in the cytosol. heptosyltransferase IV (LPS core synthesis), no gene assigned.